L-methionine biosynthesis via de novo pathway in Desulfobacter postgatei 2ac9

Class: Amino-acid biosynthesis. Proteins placed by automatic annotation (unreviewed entries).

Sub-pathway: L-homoserine from L-aspartate
Step 1 of 3: aspartate kinase (EC 2.7.2.4). Genes: DespoDRAFT_02503 (I5B4D8)
  L-aspartate + ATP = 4-phospho-L-aspartate + ADP [RHEA:23776]
Step 2 of 3: aspartate-semialdehyde dehydrogenase (EC 1.2.1.11). Genes: asd (DespoDRAFT_00880, I5B046)
  L-aspartate 4-semialdehyde + phosphate + NADP(+) = 4-phospho-L-aspartate + NADPH + H(+) [RHEA:24284]

Sub-pathway: L-methionine from L-homocysteine (MetH route)
Step 1 of 1: methionine synthase (EC 2.1.1.13). Genes: DespoDRAFT_00042 (I5AXY2)
  (6S)-5-methyl-5,6,7,8-tetrahydrofolate + L-homocysteine = (6S)-5,6,7,8-tetrahydrofolate + L-methionine [RHEA:11172]

Not placed at a step:
Other members. Genes: DespoDRAFT_03128 (I5B609)
